EMBL GEMs Mycobacterium chelonae CCUG 47445: Aromatic Compounds Degradation, B Ketoadipate pathway
Organism: Mycobacterium chelonae CCUG 47445
5 reactions and 2 genes.
The model file names no subsystems; reactions are grouped by the subsystem or pathway that their identifiers have in BiGG, VMH, KEGG or MetaCyc, so a group may be only a fragment of its pathway.

1. Dehydroshikimate dehydratase (DHSKDH), EC 4.2.1.118
   3-Dehydroshikimate -> H2O + 3,4-Dihydroxybenzoate  (cytosol)

2. Protocatechuate 3 4 dioxygenase (PCADYOX), EC 1.13.11.3
   O2 + 3,4-Dihydroxybenzoate -> 2 H+ + Cis,cis-Butadiene-1,2,4-tricarboxylate  (cytosol)

3. MUCCY kt (MUCCY_kt), EC 5.5.1.2
   H+ + Cis,cis-Butadiene-1,2,4-tricarboxylate -> 4-Carboxymuconolactone  (cytosol)
   Genes: BB28_RS01395

4. 3-oxoadipate enol-lactone hydrolase (OXOAEL), EC 3.1.1.24
   H2O + 5-Oxo-4,5-dihydrofuran-2-acetate -> H+ + 3-Oxoadipate  (cytosol)
   Genes: BB28_RS05615

5. 3-oxoadipate CoA-transferase (3OADPCOAT), EC 2.8.3.6
   Succinyl-CoA + 3-Oxoadipate -> 3-Oxoadipyl-CoA + Succinate  (cytosol)